Bacterial secretion system - Fructilactobacillus hinvesii
KEGG pathway fhin03070
Organism: Fructilactobacillus hinvesii (Prokaryotes > Bacteria > Bacilli > Fructilactobacillus)
The steps and any description are KEGG's general ones. This genome's genes are matched to them by orthology.
Class: Environmental Information Processing > Membrane transport

Gram-negative bacteria secrete a wide range of proteins whose functions include biogenesis of organelles, such as pilli and flagella, nutrient acquisition, virulence, and efflux of drugs and other toxins. Six distinct secretion systems have been shown to mediate protein export through the inner and outer membranes of Gram-negative bacteria. These pathways are highly conserved throughout the Gram-negative bacterial species. In Gram-positive bacteria, secreted proteins are commonly translocated across the single membrane by the Sec pathway or the two-arginine (Tat) pathway.

Genes:
secE (M3M39_07040): preprotein translocase subunit SecE [K03073]
secG (M3M39_06715): preprotein translocase subunit SecG [K03075]
secY (M3M39_03090): preprotein translocase subunit SecY [K03076]
M3M39_06600: preprotein translocase subunit SecY [K03076]
yajC (M3M39_06055): preprotein translocase subunit YajC [K03210]
yidC (M3M39_01300): membrane protein insertase YidC [K03217]
yidC (M3M39_05530): membrane protein insertase YidC [K03217]
secA (M3M39_06605): preprotein translocase subunit SecA [K03070; EC 7.4.2.8]
secA (M3M39_06815): preprotein translocase subunit SecA [K03070; EC 7.4.2.8]
ftsY (M3M39_05290): signal recognition particle-docking protein FtsY [K03110]
ffh (M3M39_05280): signal recognition particle protein [K03106; EC 3.6.5.4]
